Organism: Cucumis melo
Source: PlantRegMap
Method: promoter scan with the factor's binding motif, no further support

Genes with the motif in their promoter (504):
MELO3C012650, MELO3C008427, MELO3C016905, MELO3C005423, MELO3C004878, MELO3C016186, MELO3C017128, MELO3C020581, MELO3C010942, MELO3C018205, MELO3C002222, MELO3C009362, MELO3C026210, MELO3C007281, MELO3C005600, MELO3C022857, MELO3C004798, MELO3C019794, MELO3C007144, MELO3C012544, MELO3C023806, MELO3C004116, MELO3C014729, MELO3C005647, MELO3C021921,
MELO3C016917, MELO3C022322, MELO3C019987, MELO3C018760, MELO3C014407, MELO3C023575, MELO3C014200, MELO3C024368, MELO3C010107, MELO3C009123, MELO3C024698, MELO3C016092, MELO3C024324, MELO3C022130, MELO3C027132, MELO3C013325, MELO3C017690, MELO3C011870, MELO3C005675, MELO3C013004, MELO3C012555, MELO3C011853, MELO3C023664, MELO3C015658, MELO3C015017,
MELO3C012569, MELO3C020752, MELO3C017940, MELO3C015407, MELO3C021670, MELO3C000582, MELO3C012586, MELO3C002591, MELO3C019118, MELO3C012003, MELO3C022176, MELO3C004523, MELO3C011187, MELO3C023436, MELO3C018377, MELO3C010037, MELO3C004070, MELO3C016893, MELO3C003731, MELO3C009330, MELO3C018763, MELO3C012772, MELO3C010862, MELO3C007056, MELO3C012598,
MELO3C012735, MELO3C011561, MELO3C011859, MELO3C016528, MELO3C002486, MELO3C012701, MELO3C019147, MELO3C027041, MELO3C005895, MELO3C004294, MELO3C000372, MELO3C019212, MELO3C016101, MELO3C009916, MELO3C014604, MELO3C009283, MELO3C014900, MELO3C004364, MELO3C015804, MELO3C025338, MELO3C023702, MELO3C016053, MELO3C016415, MELO3C014610, MELO3C021666,
MELO3C016925, MELO3C022145, MELO3C011303, MELO3C004426, MELO3C003893, MELO3C002233, MELO3C004601, MELO3C018534, MELO3C017517, MELO3C025438, MELO3C010313, MELO3C025395, MELO3C016012, MELO3C015746, MELO3C023873, MELO3C002825, MELO3C011104, MELO3C004142, MELO3C004682, MELO3C026309, MELO3C012204, MELO3C027344, MELO3C002741, MELO3C026685, MELO3C021512,
MELO3C016456, MELO3C016622, MELO3C007838, MELO3C025875, MELO3C002928, MELO3C002227, MELO3C025912, MELO3C000933, MELO3C023017, MELO3C007367, MELO3C014160, MELO3C007110, MELO3C019316, MELO3C024361, MELO3C000027, MELO3C018502, MELO3C027235, MELO3C025821, MELO3C002091, MELO3C009145, MELO3C017529, MELO3C005121, MELO3C011078, MELO3C021970, MELO3C003966,
MELO3C016780, MELO3C016922, MELO3C027393, MELO3C026831, MELO3C006458, MELO3C013506, MELO3C026940, MELO3C022965, MELO3C019189, MELO3C000371, MELO3C006645, MELO3C006095, MELO3C004251, MELO3C004292, MELO3C000168, MELO3C000229, MELO3C003914, MELO3C015692, MELO3C024956, MELO3C023698, MELO3C022675, MELO3C022257, MELO3C019152, MELO3C008301, MELO3C008402,
MELO3C026572, MELO3C004289, MELO3C010425, MELO3C012633, MELO3C015026, MELO3C003869, MELO3C009285, MELO3C002074, MELO3C009435, MELO3C014898, MELO3C024727, MELO3C004329, MELO3C025945, MELO3C000418, MELO3C012594, MELO3C011250, MELO3C002646, MELO3C008314, MELO3C023620, MELO3C013963, MELO3C010020, MELO3C022783, MELO3C012802, MELO3C010213, MELO3C010431,
MELO3C008465, MELO3C005320, MELO3C014421, MELO3C012307, MELO3C014477, MELO3C016162, MELO3C003193, MELO3C009062, MELO3C018689, MELO3C009934, MELO3C006456, MELO3C027392, MELO3C017085, MELO3C016264, MELO3C025442, MELO3C006097, MELO3C002171, MELO3C022613, MELO3C016647, MELO3C010086, MELO3C008742, MELO3C013688, MELO3C024294, MELO3C023107, MELO3C023626,
MELO3C023350, MELO3C020042, MELO3C022633, MELO3C007790, MELO3C002336, MELO3C021660, MELO3C006611, MELO3C019245, MELO3C004772, MELO3C013513, MELO3C025914, MELO3C007193, MELO3C021643, MELO3C012755, MELO3C011990, MELO3C024736, MELO3C008254, MELO3C005247, MELO3C003155, MELO3C010578, MELO3C027350, MELO3C018511, MELO3C025585, MELO3C024193, MELO3C023255,
MELO3C015922, MELO3C020232, MELO3C022892, MELO3C019010, MELO3C010730, MELO3C004372, MELO3C000860, MELO3C019346, MELO3C004757, MELO3C023605, MELO3C019035, MELO3C004311, MELO3C023621, MELO3C026483, MELO3C017925, MELO3C016684, MELO3C006661, MELO3C024347, MELO3C019669, MELO3C021241, MELO3C010012, MELO3C015010, MELO3C006311, MELO3C010151, MELO3C025706,
MELO3C025766, MELO3C023449, MELO3C012582, MELO3C002546, MELO3C006177, MELO3C025216, MELO3C003913, MELO3C008780, MELO3C012920, MELO3C003512, MELO3C013869, MELO3C010152, MELO3C009924, MELO3C014744, MELO3C024985, MELO3C011624, MELO3C003827, MELO3C019314, MELO3C013680, MELO3C016892, MELO3C018517, MELO3C003580, MELO3C006331, MELO3C014058, MELO3C022302,
MELO3C019428, MELO3C019116, MELO3C004214, MELO3C020143, MELO3C002661, MELO3C025176, MELO3C002296, MELO3C008887, MELO3C022784, MELO3C007602, MELO3C016227, MELO3C017111, MELO3C020731, MELO3C016298, MELO3C004948, MELO3C011431, MELO3C008677, MELO3C005722, MELO3C016843, MELO3C009722, MELO3C023429, MELO3C012328, MELO3C013996, MELO3C002465, MELO3C025432,
MELO3C009944, MELO3C020176, MELO3C006926, MELO3C023252, MELO3C011756, MELO3C004285, MELO3C026891, MELO3C015528, MELO3C026294, MELO3C012783, MELO3C020753, MELO3C020782, MELO3C019206, MELO3C026719, MELO3C003929, MELO3C025864, MELO3C012703, MELO3C009698, MELO3C021131, MELO3C009225, MELO3C023860, MELO3C012266, MELO3C016294, MELO3C012155, MELO3C025906,
MELO3C004792, MELO3C004424, MELO3C015182, MELO3C012219, MELO3C006410, MELO3C000515, MELO3C011646, MELO3C019448, MELO3C000349, MELO3C014435, MELO3C014624, MELO3C011360, MELO3C015451, MELO3C002409, MELO3C026325, MELO3C016151, MELO3C011540, MELO3C003279, MELO3C024571, MELO3C002906, MELO3C020991, MELO3C007357, MELO3C024635, MELO3C021515, MELO3C014975,
MELO3C004219, MELO3C019488, MELO3C023265, MELO3C004992, MELO3C005511, MELO3C010581, MELO3C002065, MELO3C014750, MELO3C004090, MELO3C024041, MELO3C004887, MELO3C016361, MELO3C016555, MELO3C019404, MELO3C000823, MELO3C008170, MELO3C010135, MELO3C012326, MELO3C013799, MELO3C006673, MELO3C013523, MELO3C008448, MELO3C015685, MELO3C015296, MELO3C027314,
MELO3C001977, MELO3C023529, MELO3C025873, MELO3C011888, MELO3C013269, MELO3C005525, MELO3C006941, MELO3C014779, MELO3C003562, MELO3C022862, MELO3C020319, MELO3C012097, MELO3C025804, MELO3C010401, MELO3C013412, MELO3C020461, MELO3C004365, MELO3C010990, MELO3C011680, MELO3C020935, MELO3C022278, MELO3C009483, MELO3C007783, MELO3C007145, MELO3C002866,
MELO3C019796, MELO3C011635, MELO3C016787, MELO3C005117, MELO3C020587, MELO3C025573, MELO3C004057, MELO3C017708, MELO3C012576, MELO3C018482, MELO3C002064, MELO3C023989, MELO3C025827, MELO3C007661, MELO3C007337, MELO3C019228, MELO3C016424, MELO3C005312, MELO3C026360, MELO3C025960, MELO3C008515, MELO3C010325, MELO3C005269, MELO3C025373, MELO3C002068,
MELO3C018283, MELO3C012228, MELO3C013203, MELO3C011510, MELO3C023875, MELO3C013346, MELO3C019557, MELO3C019034, MELO3C011204, MELO3C017689, MELO3C012575, MELO3C007044, MELO3C002553, MELO3C024856, MELO3C008447, MELO3C025102, MELO3C004961, MELO3C015028, MELO3C015059, MELO3C003900, MELO3C024524, MELO3C004229, MELO3C024423, MELO3C004109, MELO3C020182,
MELO3C007242, MELO3C004743, MELO3C007732, MELO3C013737, MELO3C008900, MELO3C017506, MELO3C009421, MELO3C008310, MELO3C020992, MELO3C020887, MELO3C023981, MELO3C002364, MELO3C008829, MELO3C021290, MELO3C019696, MELO3C005427, MELO3C005242, MELO3C010423, MELO3C009713, MELO3C022655, MELO3C005104, MELO3C004295, MELO3C016115, MELO3C020004, MELO3C027156,
MELO3C025444, MELO3C024315, MELO3C022536, MELO3C007497

Regulon: MELO3C015207 targets
